# Vitamin B6 metabolism - Fusarium venenatum
KEGG pathway fvn00750
Organism: Fusarium venenatum (Eukaryotes > Fungi > Ascomycetes > Sordariomycetes)
Genes are placed on KEGG's reference pathway by orthology. The organism may not use every step.
Class: Metabolism > Metabolism of cofactors and vitamins

Reactions
2-Oxo-3-hydroxy-4-phosphobutanoate <=> O-Phospho-4-hydroxy-L-threonine. O-Phospho-4-hydroxy-L-threonine + 2-Oxoglutarate <=> 2-Oxo-3-hydroxy-4-phosphobutanoate + L-Glutamate (R05085, EC 2.6.1.52). Catalysed by phosphoserine aminotransferase: FVRRES_09046.
Pyridoxine phosphate => Pyridoxal phosphate. Pyridoxine phosphate + Oxygen <=> Hydrogen peroxide + Pyridoxal phosphate (R00278, EC 1.4.3.5). Catalysed by pyridoxamine 5'-phosphate oxidase: FVRRES_13080.
D-Ribose 5-phosphate + D-Glyceraldehyde 3-phosphate + L-Glutamine => Pyridoxal phosphate. D-Ribose 5-phosphate + D-Glyceraldehyde 3-phosphate + L-Glutamine <=> Pyridoxal phosphate + L-Glutamate + 3 H2O + Orthophosphate (R10089, EC 4.3.3.6). Catalysed by pyridoxal 5'-phosphate synthase pdxS subunit: FVRRES_08468; pyridoxal 5'-phosphate synthase pdxT subunit: FVRRES_08469.
O-Phospho-4-hydroxy-L-threonine => 4-Hydroxy-L-threonine. O-Phospho-4-hydroxy-L-threonine + H2O <=> 4-Hydroxy-L-threonine + Orthophosphate (R05086, EC 4.2.3.1). Catalysed by threonine synthase: FVRRES_09263.
Pyridoxine <=> Pyridoxal. Pyridoxine + NADP+ <=> Pyridoxal + NADPH + H+ (R01708, EC 1.1.1.65). Catalysed by pyridoxine 4-dehydrogenase: FVRRES_00593, FVRRES_11612.
Pyridoxal => Pyridoxal phosphate. ATP + Pyridoxal <=> ADP + Pyridoxal phosphate (R00174, EC 2.7.1.35). Catalysed by pyridoxine kinase: FVRRES_01322.
Pyridoxine <=> Pyridoxal. Pyridoxine + Oxygen <=> Pyridoxal + Hydrogen peroxide (R01711, EC 1.4.3.5). Catalysed by pyridoxamine 5'-phosphate oxidase: FVRRES_13080.
Pyridoxine => Pyridoxine phosphate. ATP + Pyridoxine <=> ADP + Pyridoxine phosphate (R01909, EC 2.7.1.35). Catalysed by pyridoxine kinase: FVRRES_01322.
Pyridoxamine phosphate => Pyridoxal phosphate. Pyridoxamine phosphate + H2O + Oxygen <=> Pyridoxal phosphate + Ammonia + Hydrogen peroxide (R00277, EC 1.4.3.5). Catalysed by pyridoxamine 5'-phosphate oxidase: FVRRES_13080.
Pyridoxamine <=> Pyridoxal. Pyridoxamine + H2O + Oxygen <=> Pyridoxal + Ammonia + Hydrogen peroxide (R01710, EC 1.4.3.5). Catalysed by pyridoxamine 5'-phosphate oxidase: FVRRES_13080.
Pyridoxamine => Pyridoxamine phosphate. ATP + Pyridoxamine <=> ADP + Pyridoxamine phosphate (R02493, EC 2.7.1.35). Catalysed by pyridoxine kinase: FVRRES_01322.

Modules complete in this genome
Pyridoxal phosphate biosynthesis, R5P + glyceraldehyde-3P + glutamine => pyridoxal-P (M00916)
